1-deoxy-D-xylulose 5-phosphate biosynthesis in Ruminiclostridium cellulolyticum H10

Class: Metabolic intermediate biosynthesis. Proteins placed by automatic annotation (unreviewed entries).

Sub-pathway: 1-deoxy-D-xylulose 5-phosphate from D-glyceraldehyde 3-phosphate and pyruvate
Step 1 of 1: 1-deoxy-D-xylulose-5-phosphate synthase (EC 2.2.1.7). Genes: dxs (Ccel_1900, B8I3A5)
  D-glyceraldehyde 3-phosphate + pyruvate + H(+) = 1-deoxy-D-xylulose 5-phosphate + CO2 [RHEA:12605]
